Pathway: ABC transporters - Azospirillum doebereinerae
KEGG pathway adj02010
Organism: Azospirillum doebereinerae (Prokaryotes > Bacteria > Alphaproteobacteria > Azospirillum)
The steps and any description are KEGG's general ones. This genome's genes are matched to them by orthology.
Class: Environmental Information Processing > Membrane transport

## Interactions and regulation (reference wiring, genes placed by orthology)
  Sulfate/Thiosulfate is linked to the complex of ACIU1J_27235 [cysA] + cysW + cysT (relation type not given).
  Orthophosphate is linked to the complex of pstB + pstA + pstC + ACIU1J_11435 [pstS] (relation type not given).
  Nitrate/Nitrite/Cyanate is linked to the complex of ACIU1J_22895 [nrtC] + ACIU1J_22900 [nrtB] + ACIU1J_22905 [nrtA] (relation type not given).
  Lipopolysaccharide is linked to the complex of ACIU1J_31475 [wzt] + ACIU1J_31470 [wzm] (relation type not given).
  Taurine is linked to the complex of ACIU1J_21635 [tauB]/ACIU1J_27930 [tauB] + ACIU1J_21640 [tauC] + tauA (relation type not given).
  Alkanesulfonate is linked to the complex of ACIU1J_02795 [ssuB] group (ACIU1J_02795 [ssuB], ACIU1J_04095 [ssuB], ACIU1J_22380 [ssuB], ACIU1J_30605 [ssuB]) + ssuC group (ssuC, ACIU1J_02790 [ssuC], ACIU1J_04090 [ssuC], ACIU1J_21595 [ssuC], ACIU1J_25205 [ssuC], ACIU1J_30610 [ssuC]) + ACIU1J_02785 [ssuA] group (ACIU1J_02785 [ssuA], ACIU1J_04085 [ssuA], ACIU1J_20405 [ssuA], ACIU1J_21585 [ssuA], ACIU1J_22395 [ssuA], ACIU1J_30615 [ssuA]) (relation type not given).
  4-Amino-5-hydroxymethyl-2-methylpyrimidine/N-Formyl-4-amino-5-aminomethyl-2-methylpyrimidine is linked to the complex of ACIU1J_03755 [thiX] + ACIU1J_03750 [thiY] (relation type not given).
  Octopine/Nopaline is linked to the complex of ACIU1J_10840 [occP] + ACIU1J_10850 [occQ] + ACIU1J_10855 [occM] + ACIU1J_10845 [occT]/ACIU1J_32270 [occT] (relation type not given).
  Spermidine/Putrescine is linked to the complex of ACIU1J_12890 [potA] + ACIU1J_12910 [potB] + ACIU1J_12915 [potC] + ACIU1J_12885 [potD] (relation type not given).
  Fe3+ is linked to the complex of ACIU1J_05990 [afuC] group (ACIU1J_05990 [afuC], ACIU1J_14880 [afuC], ACIU1J_16580 [afuC], ACIU1J_25110 [afuC], ACIU1J_25330 [afuC]) + ACIU1J_05980 [afuB] group (ACIU1J_05980 [afuB], ACIU1J_14885 [afuB], ACIU1J_16575 [afuB], ACIU1J_25105 [afuB], ACIU1J_25335 [afuB]) + ACIU1J_05985 [afuA] group (ACIU1J_05985 [afuA], ACIU1J_14895 [afuA], ACIU1J_16570 [afuA], ACIU1J_16595 [afuA], ACIU1J_25100 [afuA], ACIU1J_25340 [afuA]) (relation type not given).
  Molybdate is linked to the complex of modC + modB + modA (relation type not given).
  L-Amino acid is linked to the complex of ACIU1J_02285 [aapP]/ACIU1J_16155 [aapP] + ACIU1J_02280 [aapM]/ACIU1J_16150 [aapM]/ACIU1J_22375 [aapM] + ACIU1J_02275 [aapQ]/ACIU1J_16145 [aapQ]/ACIU1J_22370 [aapQ] + ACIU1J_02270 [aapJ] group (ACIU1J_02270 [aapJ], ACIU1J_16140 [aapJ], ACIU1J_16170 [aapJ], ACIU1J_21770 [aapJ], ACIU1J_22365 [aapJ]) (relation type not given).
  Lipoprotein is linked to the complex of ACIU1J_19285 [lolD] + ACIU1J_19280 [lolC_E_F] (relation type not given).
  Mannopine is linked to the complex of ACIU1J_29525 [attB] + ACIU1J_29520 [attA2] (relation type not given).
  Putrescine is linked to the complex of ACIU1J_17835 [potI] + ACIU1J_17845 [potG] + ACIU1J_17850 [potF] + ACIU1J_17840 [potH] (relation type not given).
  Lipopolysaccharide is linked to the complex of lptB + lptG + lptF (relation type not given).
  Heme is linked to the complex of ccmA + ccmB + ACIU1J_11140 [ccmC] (relation type not given).
  Maltose/Maltodextrin is linked to ACIU1J_25135 [malK]/ACIU1J_28535 [msmX]/ACIU1J_31130 [msmX] (relation type not given).
  Betaine/Choline/L-Proline is linked to the complex of ACIU1J_29845 [proV] + ACIU1J_29850 [proW] + ACIU1J_29860 [proX] (relation type not given).
  Betaine/Choline/L-Proline is linked to the complex of ACIU1J_26635 [opuA] + ACIU1J_26630 [opuBD]/ACIU1J_26640 [opuBD] + ACIU1J_26645 [opuC] (relation type not given).
  Galactose oligosaccharide/Cyclomaltodextrin/Maltodextrin is linked to ACIU1J_25135 [malK]/ACIU1J_28535 [msmX]/ACIU1J_31130 [msmX] (relation type not given).
  L-Valine/L-Leucine/L-Isoleucine is linked to the complex of ACIU1J_08860 [livF] group (ACIU1J_08860 [livF], ACIU1J_09395 [livF], ACIU1J_13135 [livF], ACIU1J_15180 [livF], ACIU1J_15975 [livF], ACIU1J_16435 [livF], ACIU1J_18070 [livF], ACIU1J_18245 [livF], ACIU1J_19880 [livF], ACIU1J_20060 [livF], ACIU1J_20645 [livF], ACIU1J_20865 [livF], ACIU1J_22305 [livF], ACIU1J_23765 [livF], ACIU1J_23820 [livF], ACIU1J_24285 [livF], ACIU1J_24755 [livF], ACIU1J_26185 [livF], ACIU1J_28570 [livF], ACIU1J_30565 [livF]) + ACIU1J_16430 [livG] group (ACIU1J_16430 [livG], ACIU1J_18075 [livG], ACIU1J_23760 [livG], ACIU1J_23815 [livG], ACIU1J_08855 [livG], ACIU1J_09390 [livG], ACIU1J_15175 [livG], ACIU1J_16000 [livG], ACIU1J_18270 [livG], ACIU1J_19885 [livG], ACIU1J_20065 [livG], ACIU1J_20640 [livG], ACIU1J_20860 [livG], ACIU1J_22300 [livG], ACIU1J_24290 [livG], ACIU1J_24750 [livG], ACIU1J_26180 [livG], ACIU1J_28575 [livG], ACIU1J_30560 [livG]) + livM group (livM, ACIU1J_03880 [livM], ACIU1J_08850 [livM], ACIU1J_13125 [livM], ACIU1J_15190 [livM], ACIU1J_15995 [livM], ACIU1J_18255 [livM], ACIU1J_20855 [livM], ACIU1J_22295 [livM], ACIU1J_24295 [livM], ACIU1J_24745 [livM], ACIU1J_26175 [livM], ACIU1J_28580 [livM], ACIU1J_30555 [livM]) + ACIU1J_03875 [livH] group (ACIU1J_03875 [livH], ACIU1J_08835 [livH], ACIU1J_09385 [livH], ACIU1J_09670 [livH], ACIU1J_13120 [livH], ACIU1J_15185 [livH], ACIU1J_15990 [livH], ACIU1J_16425 [livH], ACIU1J_18080 [livH], ACIU1J_18260 [livH], ACIU1J_19895 [livH], ACIU1J_20075 [livH], ACIU1J_20850 [livH], ACIU1J_22290 [livH], ACIU1J_23755 [livH], ACIU1J_23810 [livH], ACIU1J_24300 [livH], ACIU1J_24740 [livH], ACIU1J_26170 [livH], ACIU1J_28585 [livH], ACIU1J_30550 [livH]) + ACIU1J_03625 [livK] group (ACIU1J_03625 [livK], ACIU1J_03870 [livK], ACIU1J_06470 [livK], ACIU1J_06505 [livK], ACIU1J_08830 [livK], ACIU1J_09380 [livK], ACIU1J_09795 [livK], ACIU1J_11040 [livK], ACIU1J_13115 [livK], ACIU1J_15005 [livK], ACIU1J_15170 [livK], ACIU1J_15860 [livK], ACIU1J_16375 [livK], ACIU1J_16420 [livK], ACIU1J_17070 [livK], ACIU1J_18085 [livK], ACIU1J_18250 [livK], ACIU1J_19870 [livK], ACIU1J_20845 [livK], ACIU1J_21480 [livK], ACIU1J_22060 [livK], ACIU1J_22285 [livK], ACIU1J_23260 [livK], ACIU1J_23750 [livK], ACIU1J_23805 [livK], ACIU1J_24305 [livK], ACIU1J_24555 [livK], ACIU1J_24735 [livK], ACIU1J_25285 [livK], ACIU1J_25555 [livK], ACIU1J_25890 [livK], ACIU1J_26135 [livK], ACIU1J_26190 [livK], ACIU1J_26675 [livK], ACIU1J_28590 [livK], ACIU1J_30545 [livK], ACIU1J_31000 [livK]) (relation type not given).
  Melibiose/Raffinose/Isomaltotriose is linked to ACIU1J_28535 [msmX]/ACIU1J_31130 [msmX] (relation type not given).
  Mannitol/D-Sorbitol is linked to the complex of ACIU1J_25135 [malK]/ACIU1J_28535 [msmX]/ACIU1J_31130 [msmX] + ACIU1J_25140 [smoG] + ACIU1J_25145 [smoF] + ACIU1J_25150 [smoE] (relation type not given).
  D-Methionine is linked to the complex of ACIU1J_21320 [metN] + ACIU1J_21315 [metI] + ACIU1J_21310 [metQ]/ACIU1J_21325 [metQ] (relation type not given).
  Urea is linked to the complex of urtE + urtD + urtC + urtB + urtA (relation type not given).
  Sucrose/Maltose/alpha,alpha-Trehalose is linked to ACIU1J_28535 [msmX]/ACIU1J_31130 [msmX] (relation type not given).
  Oligopeptide is linked to the complex of ACIU1J_11895 [oppF] + ACIU1J_11905 [oppB] (relation type not given).
  Dipeptide/Heme/5-Aminolevulinate is linked to the complex of ACIU1J_24890 [dppF] + ACIU1J_24885 [dppD] + ACIU1J_24880 [dppC] + ACIU1J_24875 [dppB] + ACIU1J_24870 [dppA] (relation type not given).
  alpha,alpha-Trehalose/Maltose is linked to ACIU1J_25135 [malK] (relation type not given).
  Cellobiose is linked to ACIU1J_28535 [msmX]/ACIU1J_31130 [msmX] (relation type not given).
  alpha-1,5-L-Arabinobiose/alpha-1,5-L-Arabinotriose/alpha-1,5-L-Arabinotetraose is linked to ACIU1J_28535 [msmX]/ACIU1J_31130 [msmX] (relation type not given).
  Chitobiose is linked to ACIU1J_28535 [msmX]/ACIU1J_31130 [msmX] (relation type not given).
  Phospholipid is linked to the complex of ACIU1J_19950 [mlaF]/ACIU1J_22655 [mlaF] + ACIU1J_19945 [mlaE]/ACIU1J_22650 [mlaE] + ACIU1J_14605 [mlaC] + mlaD/ACIU1J_19955 [mlaD] (relation type not given).
  Fe(III)hydroxamate is linked to the complex of ACIU1J_22970 [fhuD] + fhuB + ACIU1J_22965 [fhuC] (relation type not given).
  D-Glucose/D-Mannose is linked to ACIU1J_28535 [msmX]/ACIU1J_31130 [msmX] (relation type not given).
  Adenosine/Inosine/Uridine is linked to the complex of ACIU1J_07025 [bmpA] group (ACIU1J_07025 [bmpA], ACIU1J_14170 [bmpA], ACIU1J_20395 [bmpA], ACIU1J_28410 [bmpA]) + ACIU1J_14165 [nupC]/ACIU1J_17640 [nupC]/ACIU1J_28425 [nupC] + ACIU1J_07020 [nupA]/ACIU1J_14155 [nupA]/ACIU1J_28415 [nupA] + ACIU1J_14160 [nupB]/ACIU1J_17645 [nupB]/ACIU1J_28420 [nupB] (relation type not given).
  Zinc cation is linked to the complex of znuC/ACIU1J_19710 [znuC] + znuB/ACIU1J_19705 [znuB] + znuA/ACIU1J_19715 [znuA] (relation type not given).
  D-Xylose is linked to the complex of ACIU1J_23220 [xylG] + ACIU1J_23215 [xylH] + xylF (relation type not given).
  AI-2/D-Ribose/D-Xylose is linked to the complex of ACIU1J_31195 [rbsA] + ACIU1J_31200 [rbsC] + ACIU1J_31205 [rbsB] (relation type not given).
  D-Galactofuranose is linked to the complex of ytfQ + ytfR + yjfF/ACIU1J_23180 [ytfT] (relation type not given).
  Biotin is linked to the complex of ACIU1J_30285 [bioN] + ACIU1J_30290 [bioM] + ACIU1J_30280 [bioY] (relation type not given).
  Biotin is linked to ACIU1J_30280 [bioY] (relation type not given).
  sn-Glycerol 3-phosphate is linked to the complex of ACIU1J_08650 [ugpC] + ugpE + ugpA + ugpB (relation type not given).
  Glycerol is linked to the complex of ACIU1J_22740 [glpQ] + ACIU1J_22745 [glpP] + ACIU1J_22730 [glpV] + ACIU1J_22750 [glpT] (relation type not given).

## Genes
  ACIU1J_27220: sulfate ABC transporter substrate-binding protein [K23163]
  cysT (ACIU1J_27225): (GenBank) sulfate ABC transporter permease subunit CysT [K02046]
  cysW (ACIU1J_27230): (GenBank) sulfate ABC transporter permease subunit CysW [K02047]
  ACIU1J_27235: sulfate/molybdate ABC transporter ATP-binding protein [K02045; EC 7.3.2.3]
  ACIU1J_22905: CmpA/NrtA family ABC transporter substrate-binding protein [K15576]
  ACIU1J_22900: ABC transporter permease [K15577]
  ACIU1J_22895: ABC transporter ATP-binding protein [K15578; EC 7.3.2.4]
  tauA (ACIU1J_21630): (GenBank) taurine ABC transporter substrate-binding protein [K15551]
  ACIU1J_21640: ABC transporter permease subunit [K15552]
  ACIU1J_21635: taurine ABC transporter ATP-binding protein [K10831; EC 7.6.2.7]
  ACIU1J_27930: ATP-binding cassette domain-containing protein [K10831; EC 7.6.2.7]
  ACIU1J_02785: ABC transporter substrate-binding protein [K15553]
  ACIU1J_04085: ABC transporter substrate-binding protein [K15553]
  ACIU1J_20405: ABC transporter substrate-binding protein [K15553]
  ACIU1J_21585: ABC transporter substrate-binding protein [K15553]
  ACIU1J_22395: sulfonate ABC transporter substrate-binding protein [K15553]
  ACIU1J_30615: ABC transporter substrate-binding protein [K15553]
  ACIU1J_02790: ABC transporter permease [K15554]
  ACIU1J_04090: ABC transporter permease [K15554]
  ACIU1J_21595: ATP-binding cassette domain-containing protein [K15554]
  ssuC (ACIU1J_22385): (GenBank) aliphatic sulfonate ABC transporter permease SsuC [K15554]
  ACIU1J_25205: ABC transporter permease [K15554]
  ACIU1J_30610: ABC transporter permease [K15554]
  ACIU1J_02795: ABC transporter ATP-binding protein [K15555; EC 7.6.2.14]
  ACIU1J_04095: ABC transporter ATP-binding protein [K15555; EC 7.6.2.14]
  ACIU1J_22380: ATP-binding cassette domain-containing protein [K15555; EC 7.6.2.14]
  ACIU1J_30605: ABC transporter ATP-binding protein [K15555; EC 7.6.2.14]
  ACIU1J_03750: ABC transporter substrate-binding protein [K15598]
  ACIU1J_03755: ABC transporter permease [K15599]
  modA (ACIU1J_03030): (GenBank) molybdate ABC transporter substrate-binding protein [K02020]
  modB (ACIU1J_03035): (GenBank) molybdate ABC transporter permease subunit [K02018]
  modC (ACIU1J_03040): (GenBank) molybdenum ABC transporter ATP-binding protein [K02017; EC 7.3.2.5]
  ACIU1J_05985: Fe(3+) ABC transporter substrate-binding protein [K02012]
  ACIU1J_14895: extracellular solute-binding protein [K02012]
  ACIU1J_16570: ABC transporter substrate-binding protein [K02012]
  ACIU1J_16595: ABC transporter substrate-binding protein [K02012]
  ACIU1J_25100: iron ABC transporter substrate-binding protein [K02012]
  ACIU1J_25340: extracellular solute-binding protein [K02012]
  ACIU1J_05980: ABC transporter permease [K02011]
  ACIU1J_14885: ABC transporter permease [K02011]
  ACIU1J_16575: ABC transporter permease [K02011]
  ACIU1J_25105: ABC transporter permease [K02011]
  ACIU1J_25335: ABC transporter permease [K02011]
  ACIU1J_05990: ABC transporter ATP-binding protein [K02010; EC 7.2.2.7]
  ACIU1J_14880: ABC transporter ATP-binding protein [K02010; EC 7.2.2.7]
  ACIU1J_16580: ABC transporter ATP-binding protein [K02010; EC 7.2.2.7]
  ACIU1J_25110: ABC transporter ATP-binding protein [K02010; EC 7.2.2.7]
  ACIU1J_25330: ABC transporter ATP-binding protein [K02010; EC 7.2.2.7]
  ACIU1J_12885: extracellular solute-binding protein [K11069]
  ACIU1J_12915: ABC transporter permease [K11070]
  ACIU1J_12910: ABC transporter permease [K11071]
  ACIU1J_12890: ABC transporter ATP-binding protein [K11072; EC 7.6.2.11]
  ACIU1J_17850: extracellular solute-binding protein [K11073]
  ACIU1J_17835: ABC transporter permease subunit [K11074]
  ACIU1J_17840: ABC transporter permease subunit [K11075]
  ACIU1J_17845: ABC transporter ATP-binding protein [K11076; EC 7.6.2.16]
  ACIU1J_29525: ABC transporter permease [K11078]
  ACIU1J_29520: ABC transporter permease [K11079]
  ACIU1J_29860: choline ABC transporter substrate-binding protein [K02002]
  ACIU1J_29850: ABC transporter permease [K02001]
  ACIU1J_29845: glycine betaine/L-proline ABC transporter ATP-binding protein [K02000; EC 7.6.2.9]
  ACIU1J_26645: ABC transporter substrate-binding protein [K05845]
  ACIU1J_26630: ABC transporter permease [K05846]
  ACIU1J_26640: ABC transporter permease [K05846]
  ACIU1J_26635: ABC transporter ATP-binding protein [K05847; EC 7.6.2.9]
  ACIU1J_25135: ABC transporter ATP-binding protein [K10111; EC 7.5.2.-]
  ACIU1J_28535: ABC transporter ATP-binding protein [K10112; EC 7.5.2.-]
  ACIU1J_31130: ABC transporter ATP-binding protein [K10112; EC 7.5.2.-]
  ACIU1J_25150: ABC transporter substrate-binding protein [K10227]
  ACIU1J_25145: carbohydrate ABC transporter permease [K10228]
  ACIU1J_25140: carbohydrate ABC transporter permease [K10229]
  chvE (ACIU1J_23145): (GenBank) multiple monosaccharide ABC transporter substrate-binding protein [K10546]
  mmsB (ACIU1J_23135): (GenBank) multiple monosaccharide ABC transporter permease [K10547]
  mmsA (ACIU1J_23140): (GenBank) multiple monosaccharide ABC transporter ATP-binding protein [K10548; EC 7.5.2.-]
  ACIU1J_14605: phospholipid-binding protein MlaC [K07323]
  mlaD (ACIU1J_13500): (GenBank) outer membrane lipid asymmetry maintenance protein MlaD [K02067]
  ACIU1J_19955: MlaD family protein [K02067]
  ACIU1J_19945: ABC transporter permease [K02066]
  ACIU1J_22650: MlaE family ABC transporter permease [K02066]
  ACIU1J_19950: ABC transporter ATP-binding protein [K02065]
  ACIU1J_22655: ABC transporter ATP-binding protein [K02065]
  ACIU1J_07025: BMP family protein [K07335]
  ACIU1J_14170: BMP family ABC transporter substrate-binding protein [K07335]
  ACIU1J_20395: BMP family protein [K07335]
  ACIU1J_28410: BMP family protein [K07335]
  ACIU1J_14160: ABC transporter permease [K23535]
  ACIU1J_17645: ABC transporter permease [K23535]
  ACIU1J_28420: ABC transporter permease [K23535]
  ACIU1J_14165: ABC transporter permease [K23536]
  ACIU1J_17640: ABC transporter permease [K23536]
  ACIU1J_28425: ABC transporter permease [K23536]
  ACIU1J_07020: ABC transporter ATP-binding protein [K23537]
  ACIU1J_14155: ABC transporter ATP-binding protein [K23537]
  ACIU1J_28415: ABC transporter ATP-binding protein [K23537]
  ACIU1J_31205: substrate-binding domain-containing protein [K10439]
  ACIU1J_31200: ABC transporter permease [K10440]
  ACIU1J_31195: sugar ABC transporter ATP-binding protein [K10441; EC 7.5.2.7]
  ytfQ (ACIU1J_23170): (GenBank) galactofuranose ABC transporter, galactofuranose-binding protein YtfQ [K23508]
  ACIU1J_23180: ABC transporter permease [K23509]
  yjfF (ACIU1J_23185): (GenBank) galactofuranose ABC transporter, permease protein YjfF [K23509]
  ytfR (ACIU1J_23175): (GenBank) galactofuranose ABC transporter, ATP-binding protein YtfR [K10820; EC 7.5.2.9]
  xylF (ACIU1J_23210): (GenBank) D-xylose ABC transporter substrate-binding protein [K10543]
  ACIU1J_23215: sugar ABC transporter permease [K10544]
  ACIU1J_23220: ATP-binding cassette domain-containing protein [K10545; EC 7.5.2.10]
  ACIU1J_22730: ABC transporter substrate-binding protein [K17321]
  ACIU1J_22745: carbohydrate ABC transporter permease [K17322]
  ACIU1J_22740: carbohydrate ABC transporter permease [K17323]
  ACIU1J_22750: ABC transporter ATP-binding protein [K17325]
  ugpB (ACIU1J_08665): (GenBank) sn-glycerol-3-phosphate ABC transporter substrate-binding protein UgpB [K05813]
  ugpA (ACIU1J_08660): (GenBank) sn-glycerol-3-phosphate ABC transporter permease UgpA [K05814]
  ugpE (ACIU1J_08655): (GenBank) sn-glycerol-3-phosphate ABC transporter permease UgpE [K05815]
  ACIU1J_08650: sn-glycerol-3-phosphate import ATP-binding protein UgpC [K05816; EC 7.6.2.10]
  ACIU1J_11435: PstS family phosphate ABC transporter substrate-binding protein [K02040]
  pstC (ACIU1J_11430): (GenBank) phosphate ABC transporter permease subunit PstC [K02037]
  pstA (ACIU1J_11425): (GenBank) phosphate ABC transporter permease PstA [K02038]
  pstB (ACIU1J_11420): (GenBank) phosphate ABC transporter ATP-binding protein PstB [K02036; EC 7.3.2.1]
  ACIU1J_10845: transporter substrate-binding domain-containing protein [K10018]
  ACIU1J_32270: transporter substrate-binding domain-containing protein [K10018]
  ACIU1J_10855: ABC transporter permease [K10019]
  ACIU1J_10850: ABC transporter permease [K10020]
  ACIU1J_10840: ABC transporter ATP-binding protein [K10021; EC 7.4.2.1]
  ACIU1J_02270: amino acid ABC transporter substrate-binding protein [K09969]
  ACIU1J_16140: amino acid ABC transporter substrate-binding protein [K09969]
  ACIU1J_16170: amino acid ABC transporter substrate-binding protein [K09969]
  ACIU1J_21770: transporter substrate-binding domain-containing protein [K09969]
  ACIU1J_22365: amino acid ABC transporter substrate-binding protein [K09969]
  ACIU1J_02275: amino acid ABC transporter permease [K09970]
  ACIU1J_16145: amino acid ABC transporter permease [K09970]
  ACIU1J_22370: amino acid ABC transporter permease [K09970]
  ACIU1J_02280: amino acid ABC transporter permease [K09971]
  ACIU1J_16150: amino acid ABC transporter permease [K09971]
  ACIU1J_22375: amino acid ABC transporter permease [K09971]
  ACIU1J_02285: amino acid ABC transporter ATP-binding protein [K09972; EC 7.4.2.1]
  ACIU1J_16155: amino acid ABC transporter ATP-binding protein [K09972; EC 7.4.2.1]
  ACIU1J_03625: ABC transporter substrate-binding protein [K01999]
  ACIU1J_03870: ABC transporter substrate-binding protein [K01999]
  ACIU1J_06470: ABC transporter substrate-binding protein [K01999]
  ACIU1J_06505: ABC transporter substrate-binding protein [K01999]
  ACIU1J_08830: ABC transporter substrate-binding protein [K01999]
  ACIU1J_09380: ABC transporter substrate-binding protein [K01999]
  ACIU1J_09795: ABC transporter substrate-binding protein [K01999]
  ACIU1J_11040: ABC transporter substrate-binding protein [K01999]
  ACIU1J_13115: ABC transporter substrate-binding protein [K01999]
  ACIU1J_15005: ABC transporter substrate-binding protein [K01999]
  ACIU1J_15170: ABC transporter substrate-binding protein [K01999]
  ACIU1J_15860: ABC transporter substrate-binding protein [K01999]
  ACIU1J_16375: ABC transporter substrate-binding protein [K01999]
  ACIU1J_16420: ABC transporter substrate-binding protein [K01999]
  ACIU1J_17070: ABC transporter substrate-binding protein [K01999]
  ACIU1J_18085: ABC transporter substrate-binding protein [K01999]
  ACIU1J_18250: ABC transporter substrate-binding protein [K01999]
  ACIU1J_19870: branched-chain amino acid ABC transporter substrate-binding protein [K01999]
  ACIU1J_20845: ABC transporter substrate-binding protein [K01999]
  ACIU1J_21480: ABC transporter substrate-binding protein [K01999]
  ACIU1J_22060: ABC transporter substrate-binding protein [K01999]
  ACIU1J_22285: ABC transporter substrate-binding protein [K01999]
  ACIU1J_23260: ABC transporter substrate-binding protein [K01999]
  ACIU1J_23750: ABC transporter substrate-binding protein [K01999]
  ACIU1J_23805: ABC transporter substrate-binding protein [K01999]
  ACIU1J_24305: ABC transporter substrate-binding protein [K01999]
  ACIU1J_24555: ABC transporter substrate-binding protein [K01999]
  ACIU1J_24735: ABC transporter substrate-binding protein [K01999]
  ACIU1J_25285: ABC transporter substrate-binding protein [K01999]
  ACIU1J_25555: ABC transporter substrate-binding protein [K01999]
  ACIU1J_25890: ABC transporter substrate-binding protein [K01999]
  ACIU1J_26135: ABC transporter substrate-binding protein [K01999]
  ACIU1J_26190: ABC transporter substrate-binding protein [K01999]
  ACIU1J_26675: ABC transporter substrate-binding protein [K01999]
  ACIU1J_28590: ABC transporter substrate-binding protein [K01999]
  ACIU1J_30545: ABC transporter substrate-binding protein [K01999]
  ACIU1J_31000: ABC transporter substrate-binding protein [K01999]
  ACIU1J_03875: branched-chain amino acid ABC transporter permease [K01997]
  ACIU1J_08835: branched-chain amino acid ABC transporter permease [K01997]
  ACIU1J_09385: ABC transporter permease [K01997]
  ACIU1J_09670: branched-chain amino acid ABC transporter permease [K01997]
  ACIU1J_13120: branched-chain amino acid ABC transporter permease [K01997]
  ACIU1J_15185: branched-chain amino acid ABC transporter permease [K01997]
  ACIU1J_15990: branched-chain amino acid ABC transporter permease [K01997]
  ACIU1J_16425: branched-chain amino acid ABC transporter permease [K01997]
  ACIU1J_18080: branched-chain amino acid ABC transporter permease [K01997]
  ACIU1J_18260: branched-chain amino acid ABC transporter permease [K01997]
  ACIU1J_19895: branched-chain amino acid ABC transporter permease LivH [K01997]
  ACIU1J_20075: branched-chain amino acid ABC transporter permease [K01997]
  ACIU1J_20850: branched-chain amino acid ABC transporter permease [K01997]
  ACIU1J_22290: branched-chain amino acid ABC transporter permease [K01997]
  ACIU1J_23755: branched-chain amino acid ABC transporter permease [K01997]
  ACIU1J_23810: branched-chain amino acid ABC transporter permease [K01997]
  ACIU1J_24300: branched-chain amino acid ABC transporter permease [K01997]
  ACIU1J_24740: branched-chain amino acid ABC transporter permease [K01997]
  ACIU1J_26170: branched-chain amino acid ABC transporter permease [K01997]
  ACIU1J_28585: branched-chain amino acid ABC transporter permease [K01997]
  ACIU1J_30550: branched-chain amino acid ABC transporter permease [K01997]
  ACIU1J_03880: branched-chain amino acid ABC transporter permease [K01998]
  ACIU1J_08850: branched-chain amino acid ABC transporter permease [K01998]
  ACIU1J_13125: branched-chain amino acid ABC transporter permease [K01998]
  ACIU1J_15190: branched-chain amino acid ABC transporter permease [K01998]
  ACIU1J_15995: branched-chain amino acid ABC transporter permease [K01998]
  ACIU1J_16430: ATP-binding cassette domain-containing protein [K01995]
  ACIU1J_18075: ATP-binding cassette domain-containing protein [K01995]
  ACIU1J_18255: branched-chain amino acid ABC transporter permease [K01998]
  livM (ACIU1J_19890): (GenBank) high-affinity branched-chain amino acid ABC transporter permease LivM [K01998]
  livM (ACIU1J_20070): (GenBank) high-affinity branched-chain amino acid ABC transporter permease LivM [K01998]
  ACIU1J_20855: branched-chain amino acid ABC transporter permease [K01998]
  ACIU1J_22295: branched-chain amino acid ABC transporter permease [K01998]
  ACIU1J_23760: ATP-binding cassette domain-containing protein [K01995]
  ACIU1J_23815: ATP-binding cassette domain-containing protein [K01995]
  ACIU1J_24295: branched-chain amino acid ABC transporter permease [K01998]
  ACIU1J_24745: branched-chain amino acid ABC transporter permease [K01998]
  ACIU1J_26175: branched-chain amino acid ABC transporter permease [K01998]
  ACIU1J_28580: branched-chain amino acid ABC transporter permease [K01998]
  ACIU1J_30555: branched-chain amino acid ABC transporter permease [K01998]
  ACIU1J_08855: ABC transporter ATP-binding protein [K01995]
  ACIU1J_09390: ABC transporter ATP-binding protein [K01995]
  ACIU1J_15175: ABC transporter ATP-binding protein [K01995]
  ACIU1J_16000: ABC transporter ATP-binding protein [K01995]
  ACIU1J_18270: ABC transporter ATP-binding protein [K01995]
  ACIU1J_19885: ABC transporter ATP-binding protein [K01995]
  ACIU1J_20065: ABC transporter ATP-binding protein [K01995]
  ACIU1J_20640: ABC transporter ATP-binding protein [K01995]
  ACIU1J_20860: ABC transporter ATP-binding protein [K01995]
  ACIU1J_22300: ABC transporter ATP-binding protein [K01995]
  ACIU1J_24290: ABC transporter ATP-binding protein [K01995]
  ACIU1J_24750: ABC transporter ATP-binding protein [K01995]
  ACIU1J_26180: ABC transporter ATP-binding protein [K01995]
  ACIU1J_28575: ABC transporter ATP-binding protein [K01995]
  ACIU1J_30560: ABC transporter ATP-binding protein [K01995]
  ACIU1J_08860: ABC transporter ATP-binding protein [K01996]
  ACIU1J_09395: ABC transporter ATP-binding protein [K01996]
  ACIU1J_13135: ABC transporter ATP-binding protein [K01996]
  ACIU1J_15180: ABC transporter ATP-binding protein [K01996]
  ACIU1J_15975: ABC transporter ATP-binding protein [K01996]
  ACIU1J_16435: ABC transporter ATP-binding protein [K01996]
  ACIU1J_18070: ABC transporter ATP-binding protein [K01996]
  ACIU1J_18245: ABC transporter ATP-binding protein [K01996]
  ACIU1J_19880: ABC transporter ATP-binding protein [K01996]
  ACIU1J_20060: ABC transporter ATP-binding protein [K01996]
  ACIU1J_20645: ABC transporter ATP-binding protein [K01996]
  ACIU1J_20865: ABC transporter ATP-binding protein [K01996]
  ACIU1J_22305: ABC transporter ATP-binding protein [K01996]
  ACIU1J_23765: ABC transporter ATP-binding protein [K01996]
  ACIU1J_23820: ABC transporter ATP-binding protein [K01996]
  ACIU1J_24285: ABC transporter ATP-binding protein [K01996]
  ACIU1J_24755: ABC transporter ATP-binding protein [K01996]
  ACIU1J_26185: ABC transporter ATP-binding protein [K01996]
  ACIU1J_28570: ABC transporter ATP-binding protein [K01996]
  ACIU1J_30565: ABC transporter ATP-binding protein [K01996]
  ACIU1J_21310: MetQ/NlpA family ABC transporter substrate-binding protein [K02073]
  ACIU1J_21325: MetQ/NlpA family ABC transporter substrate-binding protein [K02073]
  ACIU1J_21315: methionine ABC transporter permease [K02072]
  ACIU1J_21320: methionine ABC transporter ATP-binding protein [K02071]
  urtA (ACIU1J_18485): (GenBank) urea ABC transporter substrate-binding protein [K11959]
  urtA (ACIU1J_29930): (GenBank) urea ABC transporter substrate-binding protein [K11959]
  urtA (ACIU1J_29960): (GenBank) urea ABC transporter substrate-binding protein [K11959]
  urtB (ACIU1J_18480): (GenBank) urea ABC transporter permease subunit UrtB [K11960]
  urtB (ACIU1J_29935): (GenBank) urea ABC transporter permease subunit UrtB [K11960]
  urtC (ACIU1J_18475): (GenBank) urea ABC transporter permease subunit UrtC [K11961]
  urtC (ACIU1J_29940): (GenBank) urea ABC transporter permease subunit UrtC [K11961]
  urtD (ACIU1J_18470): (GenBank) urea ABC transporter ATP-binding protein UrtD [K11962]
  urtD (ACIU1J_29945): (GenBank) urea ABC transporter ATP-binding protein UrtD [K11962]
  urtE (ACIU1J_18465): (GenBank) urea ABC transporter ATP-binding subunit UrtE [K11963]
  urtE (ACIU1J_29950): (GenBank) urea ABC transporter ATP-binding subunit UrtE [K11963]
  ACIU1J_11905: ABC transporter permease subunit [K15581]
  ACIU1J_11895: oligopeptide/dipeptide ABC transporter ATP-binding protein [K10823]
  ACIU1J_24870: ABC transporter substrate-binding protein [K12368]
  ACIU1J_24875: ABC transporter permease subunit [K12369]
  ACIU1J_24880: ABC transporter permease subunit [K12370]
  ACIU1J_24885: ABC transporter ATP-binding protein [K12371]
  ACIU1J_24890: peptide ABC transporter ATP-binding protein [K12372]
  ACIU1J_01010: extracellular solute-binding protein [K13893]
  ACIU1J_01015: extracellular solute-binding protein [K13893]
  ACIU1J_11950: extracellular solute-binding protein [K13893]
  ACIU1J_01000: microcin C ABC transporter permease YejB [K13894]
  ACIU1J_00995: ABC transporter permease [K13895]
  ACIU1J_00990: ABC transporter ATP-binding protein [K13896]
  ACIU1J_22970: ABC transporter substrate-binding protein [K23227]
  fhuB (ACIU1J_22975): (GenBank) Fe(3+)-hydroxamate ABC transporter permease FhuB [K23228]
  ACIU1J_22965: ATP-binding cassette domain-containing protein [K10829; EC 7.2.2.16]
  znuA (ACIU1J_12020): (GenBank) zinc ABC transporter substrate-binding protein ZnuA [K09815]
  ACIU1J_19715: metal ABC transporter solute-binding protein, Zn/Mn family [K09815]
  znuB (ACIU1J_12030): (GenBank) zinc ABC transporter permease subunit ZnuB [K09816]
  ACIU1J_19705: metal ABC transporter permease [K09816]
  znuC (ACIU1J_12025): (GenBank) zinc ABC transporter ATP-binding protein ZnuC [K09817; EC 7.2.2.20]
  ACIU1J_19710: metal ABC transporter ATP-binding protein [K09817; EC 7.2.2.20]
  ACIU1J_30280: biotin transporter BioY [K03523]
  ACIU1J_30285: energy-coupling factor transporter transmembrane component T family protein [K16783]
  ACIU1J_30290: energy-coupling factor ABC transporter ATP-binding protein [K16784; EC 7.6.2.-]
  ACIU1J_31470: ABC transporter permease [K09690]
  ACIU1J_31475: ABC transporter ATP-binding protein [K09691; EC 7.5.2.14]
  ACIU1J_19280: lipoprotein-releasing ABC transporter permease subunit [K09808]
  ACIU1J_19285: ABC transporter ATP-binding protein [K09810; EC 7.6.2.-]
  ccmD (ACIU1J_11135): (GenBank) heme exporter protein CcmD [K02196]
  ACIU1J_11140: heme ABC transporter permease [K02195]
  ccmB (ACIU1J_10825): (GenBank) heme exporter protein CcmB [K02194]
  ccmA (ACIU1J_10830): (GenBank) heme ABC exporter ATP-binding protein CcmA [K02193; EC 7.6.2.5]
  lptF (ACIU1J_28230): (GenBank) LPS export ABC transporter permease LptF [K07091]
  lptG (ACIU1J_05755): (GenBank) LPS export ABC transporter permease LptG [K11720]
  lptB (ACIU1J_12460): (GenBank) LPS export ABC transporter ATP-binding protein [K06861; EC 7.5.2.5]
  ACIU1J_17360: ABC transporter permease [K19341]
  ACIU1J_17365: ABC transporter ATP-binding protein [K19340]
  ACIU1J_21385: cell division protein FtsX [K09811]
  ftsE (ACIU1J_21390): (GenBank) cell division ATP-binding protein FtsE [K09812]
  ACIU1J_04860: ABC transporter ATP-binding protein [K11085; EC 7.5.2.6]
  ACIU1J_31550: peptidase domain-containing ABC transporter [K11004]
  ACIU1J_31665: type I secretion system permease/ATPase [K11004]
  ACIU1J_32120: peptidase domain-containing ABC transporter [K11004]
  ACIU1J_08920: ABCB family ABC transporter ATP-binding protein/permease [K24821]
  ACIU1J_25020: peptidase domain-containing ABC transporter [K12541]
  ACIU1J_27250: peptidase domain-containing ABC transporter [K12541]
  ACIU1J_27255: peptidase domain-containing ABC transporter [K12541]
  ACIU1J_30440: peptidase domain-containing ABC transporter [K12541]
  ACIU1J_15350: type I secretion system permease/ATPase [K12536]
  ACIU1J_18010: type I secretion system permease/ATPase [K12536]
  ACIU1J_23985: type I secretion system permease/ATPase [K12536]
  ACIU1J_19835: ABC transporter permease [K05685; EC 7.6.2.-]
  ACIU1J_24970: ATP-binding cassette domain-containing protein [K06159]
  ACIU1J_18845: ABC transporter ATP-binding protein/permease [K02471]
